A KEGG organism pathway
Organism: Candidatus Peribacter riflensis (Prokaryotes > Bacteria > Bacteria incertae sedis > Peribacter)
Projected from a reference pathway through KEGG orthologs, so not all of it need apply to this organism.
Only part of this genome's gene assignments is listed here.

Reaction sequence 1 (genes listed for only part of it):
1. D-Glucose 1-phosphate => dTDP-glucose. dTTP + D-Glucose 1-phosphate <=> Diphosphate + dTDP-glucose (R02328, EC 2.7.7.24). Catalysed by glucose-1-phosphate thymidylyltransferase: PeribacterA2_0819; UDP-N-acetylglucosamine diphosphorylase / glucose-1-phosphate thymidylyltransferase / UDP-N-acetylgalactosamine diphosphorylase / glucosamine-1-phosphate N-acetyltransferase / galactosamine-1-phosphate N-acetyltransferase: PeribacterA2_1018.
2. dTDP-glucose => dTDP-4-oxo-6-deoxy-D-glucose. dTDP-glucose <=> dTDP-4-oxo-6-deoxy-D-glucose + H2O (R06513, EC 4.2.1.46). Catalysed by dTDP-glucose 4,6-dehydratase: PeribacterA2_0894.
3. dTDP-4-oxo-6-deoxy-D-glucose => dTDP-4-dehydro-beta-L-rhamnose. Reaction R06514.
4. dTDP-4-dehydro-beta-L-rhamnose => dTDP-L-rhamnose. Reaction R02777.

This pathway is Polyketide sugar unit biosynthesis - Candidatus Peribacter riflensis.
KEGG pathway prf00523
Class: Metabolism > Metabolism of terpenoids and polyketides
